Organism: Tritonibacter multivorans. Proteins placed by automatic annotation (unreviewed entries).

Sub-pathway: L-ornithine and urea from L-arginine
Step 1 of 1: arginase (EC 3.5.3.1). Genes: arcA (TRM7557_03626, A0A0P1GJ84)
  L-arginine + H2O = urea + L-ornithine [RHEA:20569]

Pathway: urea cycle (nitrogen metabolism) in Tritonibacter multivorans.
